A KEGG organism pathway
Organism: Luteibacter sp. E-22 (Prokaryotes > Bacteria > other Gammaproteobacteria > Luteibacter)
Derived from the reference map by orthology, which does not show that the pathway is active here.
Only part of this genome's gene assignments is listed here.

Reactions
* D-Glucose 1-phosphate <=> D-Glucose 6-phosphate (R08639, EC 5.4.2.2). Catalysed by phosphoglucomutase: pgm (ACN9M2_10310).

This pathway is Streptomycin biosynthesis - Luteibacter sp. E-22.
KEGG pathway luz00521
Class: Metabolism > Biosynthesis of other secondary metabolites
